FMN biosynthesis in Nocardia stercoris

Class: Cofactor biosynthesis. Proteins placed by automatic annotation (unreviewed entries).

Sub-pathway: FMN from riboflavin (ATP route)
Step 1 of 1: riboflavin kinase (EC 2.7.1.26); FAD synthase (EC 2.7.7.2). Genes: EBN03_32280 (A0A3M2L035)
  riboflavin + ATP = FMN + ADP + H(+) [RHEA:14357]
  FMN + ATP + H(+) = FAD + diphosphate [RHEA:17237]
